Oxidative phosphorylation in Ligia sp. Gulf South S

Class: Energy metabolism. Proteins placed by automatic annotation (unreviewed entries).

Member: cytochrome-c oxidase (EC 7.1.1.9). Genes: COI (E0A960)
  4 Fe(II)-[cytochrome c] + O2 + 8 H(+)(in) = 4 Fe(III)-[cytochrome c] + 2 H2O + 4 H(+)(out) [RHEA:11436]
